Pathway: Glycerophospholipid metabolism - Scedosporium apiospermum
KEGG pathway sapo00564
Organism: Scedosporium apiospermum (Eukaryotes > Fungi > Ascomycetes > Sordariomycetes)
The steps and any description are KEGG's general ones. This genome's genes are matched to them by orthology.
Class: Metabolism > Lipid metabolism

Phosphatidylcholine (PC) biosynthesis, PE => PC (module M00091, complete in this genome)
(1) Phosphatidylethanolamine => Phosphatidyl-N-methylethanolamine. S-Adenosyl-L-methionine + Phosphatidylethanolamine <=> S-Adenosyl-L-homocysteine + Phosphatidyl-N-methylethanolamine (R02056, EC 2.1.1.17). Catalysed by phosphatidylethanolamine/phosphatidyl-N-methylethanolamine N-methyltransferase: SAPIO_CDS8094; phosphatidylethanolamine N-methyltransferase: SAPIO_CDS7106.
(2) Phosphatidyl-N-methylethanolamine => Phosphatidyl-N-dimethylethanolamine. S-Adenosyl-L-methionine + Phosphatidyl-N-methylethanolamine <=> S-Adenosyl-L-homocysteine + Phosphatidyl-N-dimethylethanolamine (R03424, EC 2.1.1.71). Catalysed by phosphatidylethanolamine/phosphatidyl-N-methylethanolamine N-methyltransferase: SAPIO_CDS8094.
(3) Phosphatidyl-N-dimethylethanolamine => Phosphatidylcholine. S-Adenosyl-L-methionine + Phosphatidyl-N-dimethylethanolamine <=> S-Adenosyl-L-homocysteine + Phosphatidylcholine (R01320, EC 2.1.1.71). Catalysed by phosphatidylethanolamine/phosphatidyl-N-methylethanolamine N-methyltransferase: SAPIO_CDS8094.

Phosphatidylethanolamine (PE) biosynthesis, PA => PS => PE (module M00093, complete in this genome)
(1) Phosphatidate => CDP-diacylglycerol. CTP + Phosphatidate <=> Diphosphate + CDP-diacylglycerol (R01799, EC 2.7.7.41). Catalysed by phosphatidate cytidylyltransferase: SAPIO_CDS1597.
(2) CDP-diacylglycerol => Phosphatidylserine. CDP-diacylglycerol + L-Serine <=> CMP + Phosphatidylserine (R01800, EC 2.7.8.8). Catalysed by CDP-diacylglycerol---serine O-phosphatidyltransferase: SAPIO_CDS4508.
(3) Phosphatidylserine => Phosphatidylethanolamine. Phosphatidylserine <=> Phosphatidylethanolamine + CO2 (R02055, EC 4.1.1.65). Catalysed by phosphatidylserine decarboxylase: SAPIO_CDS0544, SAPIO_CDS10711.

Phosphatidylcholine (PC) biosynthesis, choline => PC (module M00090, partly present)
(1) Choline => Choline phosphate. ATP + Choline <=> ADP + Choline phosphate (R01021, EC 2.7.1.32). Catalysed by choline kinase: SAPIO_CDS10074.
(2) Choline phosphate => CDP-choline. CTP + Choline phosphate <=> Diphosphate + CDP-choline (R01890, EC 2.7.7.15). Catalysed by choline-phosphate cytidylyltransferase: SAPIO_CDS2619.
(3) CDP-choline => Phosphatidylcholine. Reaction R01321. No gene is listed for this step.

Phosphatidylethanolamine (PE) biosynthesis, ethanolamine => PE (module M00092, partly present)
(1) Ethanolamine => Ethanolamine phosphate. ATP + Ethanolamine <=> ADP + Ethanolamine phosphate (R01468, EC 2.7.1.82). Catalysed by ethanolamine kinase: SAPIO_CDS6790.
(2) Ethanolamine phosphate => CDP-ethanolamine. Reaction R02038. No gene is listed for this step.
(3) CDP-ethanolamine => Phosphatidylethanolamine. CDP-ethanolamine + 1,2-Diacyl-sn-glycerol <=> CMP + Phosphatidylethanolamine (R02057, EC 2.7.8.1). Catalysed by ethanolaminephosphotransferase: SAPIO_CDS5139, SAPIO_CDS5479.

Further reactions
* Acetylcholine => Choline. Acetylcholine + H2O <=> Choline + Acetate (R01026, EC 3.1.1.7). Catalysed by acetylcholinesterase: SAPIO_CDS3421.
* Phosphatidylcholine => Phosphatidate. Phosphatidylcholine + H2O <=> Phosphatidate + Choline (R01310, EC 3.1.4.4). Catalysed by phospholipase D1/2: SAPIO_CDS10848, SAPIO_CDS7362, SAPIO_CDS6917.
* Phosphatidate => 1,2-Diacyl-sn-glycerol. Phosphatidate + H2O <=> 1,2-Diacyl-sn-glycerol + Orthophosphate (R02239, EC 3.1.3.4). Catalysed by diacylglycerol diphosphate phosphatase / phosphatidate phosphatase: SAPIO_CDS9040, SAPIO_CDS4443.
* 1,2-Diacyl-sn-glycerol => Diacylglycerylhomoserine. 1,2-Diacyl-sn-glycerol + S-Adenosyl-L-methionine <=> Diacylglycerylhomoserine + 5'-Methylthioadenosine (R09072). Catalysed by betaine lipid synthase: SAPIO_CDS5490.
* Diacylglycerylhomoserine => Diacylglyceryl-N,N,N-trimethylhomoserine. Diacylglycerylhomoserine + 3 S-Adenosyl-L-methionine <=> Diacylglyceryl-N,N,N-trimethylhomoserine + 3 S-Adenosyl-L-homocysteine (R09073). Catalysed by betaine lipid synthase: SAPIO_CDS5490.
* Phosphatidylcholine => 1-Acyl-sn-glycero-3-phosphocholine. Phosphatidylcholine + H2O <=> 1-Acyl-sn-glycero-3-phosphocholine + Fatty acid (R01315, EC 3.1.1.4). Catalysed by TAG lipase / steryl ester hydrolase / phospholipase A2 / LPA acyltransferase: SAPIO_CDS4382.
* 1-Acyl-sn-glycero-3-phosphocholine => Phosphatidylcholine. Acyl-CoA + 1-Acyl-sn-glycero-3-phosphocholine <=> CoA + Phosphatidylcholine (R01318, EC 2.3.1.23). Catalysed by lysophospholipid acyltransferase: SAPIO_CDS3018.
* 1-Acyl-sn-glycero-3-phosphocholine => sn-Glycero-3-phosphocholine. 1-Acyl-sn-glycero-3-phosphocholine + H2O <=> sn-Glycero-3-phosphocholine + Fatty acid (R02746, EC 3.1.1.5). Catalysed by lysophospholipid hydrolase: SAPIO_CDS7247.
* sn-Glycero-3-phosphocholine => sn-Glycerol 3-phosphate + Choline. sn-Glycero-3-phosphocholine + H2O <=> Choline + sn-Glycerol 3-phosphate (R01030, EC 3.1.4.46). Catalysed by glycerophosphodiester phosphodiesterase: SAPIO_CDS4017.
* sn-Glycerol 3-phosphate <=> Glycerone phosphate. sn-Glycerol 3-phosphate + NAD+ <=> Glycerone phosphate + NADH + H+ (R00842, EC 1.1.1.8). Catalysed by glycerol-3-phosphate dehydrogenase (NAD+): SAPIO_CDS0681.
* Acylglycerone phosphate => 1-Acyl-sn-glycerol 3-phosphate. 1-Acyl-sn-glycerol 3-phosphate + NADP+ <=> Acylglycerone phosphate + NADPH + H+ (R02756, EC 1.1.1.101). Catalysed by 1-acylglycerone phosphate reductase: SAPIO_CDS9381, SAPIO_CDS8086, SAPIO_CDS7544.
* 1-Acyl-sn-glycerol 3-phosphate => Phosphatidate. Phosphatidate + CoA <=> 1-Acyl-sn-glycerol 3-phosphate + Acyl-CoA (R02241, EC 2.3.1.51). Catalysed by lysophosphatidate acyltransferase: SAPIO_CDS5861; lysophospholipid acyltransferase: SAPIO_CDS3018; TAG lipase / steryl ester hydrolase / phospholipase A2 / LPA acyltransferase: SAPIO_CDS4382; 1-acylglycerol-3-phosphate O-acyltransferase: SAPIO_CDS0507.
* sn-Glycerol 3-phosphate <=> Glycerone phosphate. sn-Glycerol 3-phosphate + FAD <=> Glycerone phosphate + FADH2 (R00848, EC 1.1.5.3). Catalysed by glycerol-3-phosphate dehydrogenase: SAPIO_CDS3902.
* sn-Glycerol 3-phosphate => 1-Acyl-sn-glycerol 3-phosphate. sn-Glycerol 3-phosphate + Acyl-CoA <=> 1-Acyl-sn-glycerol 3-phosphate + CoA (R00851, EC 2.3.1.15). Catalysed by glycerol-3-phosphate O-acyltransferase / dihydroxyacetone phosphate acyltransferase: SAPIO_CDS8158.
* 2-Acyl-sn-glycero-3-phosphocholine => sn-Glycero-3-phosphocholine. 2-Acyl-sn-glycero-3-phosphocholine + H2O <=> sn-Glycero-3-phosphocholine + Fatty acid (R02747, EC 3.1.1.5). Catalysed by lysophospholipid hydrolase: SAPIO_CDS7247.
* Phosphatidylethanolamine => Phosphatidate. Phosphatidylethanolamine + H2O <=> Ethanolamine + Phosphatidate (R02051, EC 3.1.4.4). Catalysed by phospholipase D1/2: SAPIO_CDS10848, SAPIO_CDS7362, SAPIO_CDS6917.
* Phosphatidylethanolamine => 1-Acyl-sn-glycero-3-phosphoethanolamine. Phosphatidylethanolamine + H2O <=> 1-Acyl-sn-glycero-3-phosphoethanolamine + Fatty acid (R02053, EC 3.1.1.4). Catalysed by TAG lipase / steryl ester hydrolase / phospholipase A2 / LPA acyltransferase: SAPIO_CDS4382.
* 1-Acyl-sn-glycero-3-phosphoethanolamine => sn-Glycero-3-phosphoethanolamine. 1-Acyl-sn-glycero-3-phosphoethanolamine + H2O <=> Fatty acid + sn-Glycero-3-phosphoethanolamine (R03416, EC 3.1.1.5). Catalysed by lysophospholipid hydrolase: SAPIO_CDS7247.
* sn-Glycero-3-phosphoethanolamine => Ethanolamine + sn-Glycerol 3-phosphate. sn-Glycero-3-phosphoethanolamine + H2O <=> Ethanolamine + sn-Glycerol 3-phosphate (R01470, EC 3.1.4.46). Catalysed by glycerophosphodiester phosphodiesterase: SAPIO_CDS4017.
* 1-Acyl-sn-glycero-3-phosphoethanolamine => Phosphatidylethanolamine. Phosphatidylethanolamine + CoA <=> 1-Acyl-sn-glycero-3-phosphoethanolamine + Acyl-CoA (R04480, EC 2.3.1.23). Catalysed by lysophospholipid acyltransferase: SAPIO_CDS3018.
* 2-Acyl-sn-glycero-3-phosphoethanolamine => sn-Glycero-3-phosphoethanolamine. 2-Acyl-sn-glycero-3-phosphoethanolamine + H2O <=> Fatty acid + sn-Glycero-3-phosphoethanolamine (R03417, EC 3.1.1.5). Catalysed by lysophospholipid hydrolase: SAPIO_CDS7247.
* CDP-diacylglycerol => Phosphatidylglycerophosphate. CDP-diacylglycerol + sn-Glycerol 3-phosphate <=> CMP + Phosphatidylglycerophosphate (R01801, EC 2.7.8.5). Catalysed by CDP-diacylglycerol---glycerol-3-phosphate 3-phosphatidyltransferase: SAPIO_CDS8349.
* Phosphatidylglycerophosphate => Phosphatidylglycerol. Phosphatidylglycerophosphate + H2O <=> Phosphatidylglycerol + Orthophosphate (R02029, EC 3.1.3.27). Catalysed by phosphatidylglycerophosphatase: SAPIO_CDS9522.
* Phosphatidylglycerol => 1,2-Diacyl-sn-glycerol + 1,2-Diacyl-sn-glycerol. Phosphatidylglycerol + H2O <=> 1,2-Diacyl-sn-glycerol + sn-Glycerol 3-phosphate (R02027, EC 3.1.4.-). Catalysed by phosphatidylglycerol phospholipase C: SAPIO_CDS10845.
* CDP-diacylglycerol + Phosphatidylglycerol => Cardiolipin. Phosphatidylglycerol + CDP-diacylglycerol <=> Cardiolipin + CMP (R02030, EC 2.7.8.41). Catalysed by cardiolipin synthase (CMP-forming): SAPIO_CDS3014.
* Cardiolipin => Monolysocardiolipin. Cardiolipin + H2O <=> Monolysocardiolipin + Fatty acid (R09038, EC 3.1.1.-). Catalysed by cardiolipin-specific phospholipase: SAPIO_CDS8392.
* Monolysocardiolipin => Cardiolipin. Acyl-CoA + Monolysocardiolipin <=> CoA + Cardiolipin (R09037, EC 2.3.1.-). Catalysed by monolysocardiolipin acyltransferase: SAPIO_CDS5393.
* CDP-diacylglycerol => 1-Phosphatidyl-D-myo-inositol. CDP-diacylglycerol + myo-Inositol <=> CMP + 1-Phosphatidyl-D-myo-inositol (R01802, EC 2.7.8.11). Catalysed by CDP-diacylglycerol--inositol 3-phosphatidyltransferase: SAPIO_CDS2873.
* 1-Acylglycerophosphoinositol => 1-Phosphatidyl-D-myo-inositol. Acyl-CoA + 1-Acylglycerophosphoinositol <=> CoA + 1-Phosphatidyl-D-myo-inositol (R09034, EC 2.3.1.-). Catalysed by lysophospholipid acyltransferase: SAPIO_CDS3018.
* 1-Acyl-sn-glycero-3-phosphoserine => Phosphatidylserine. Acyl-CoA + 1-Acyl-sn-glycero-3-phosphoserine <=> CoA + Phosphatidylserine (R09035, EC 2.3.1.-). Catalysed by lysophospholipid acyltransferase: SAPIO_CDS3018.
* 1-Acyl-sn-glycero-3-phosphoglycerol => Phosphatidylglycerol. Acyl-CoA + 1-Acyl-sn-glycero-3-phosphoglycerol <=> CoA + Phosphatidylglycerol (R09036, EC 2.3.1.-). Catalysed by lysophospholipid acyltransferase: SAPIO_CDS3018.

Other genes on the map
* SAPIO_CDS6195: Lysophospholipase [K13333; EC 3.1.1.5]

Modules complete in this genome
* Phosphatidylcholine (PC) biosynthesis, PE => PC (M00091)
* Phosphatidylethanolamine (PE) biosynthesis, PA => PS => PE (M00093)
